Selenocysteinyl-tRNA(Sec) biosynthesis in Actinopolyspora mzabensis

Class: Aminoacyl-tRNA biosynthesis. Proteins placed by automatic annotation (unreviewed entries).

Sub-pathway: L-seryl-tRNA(Sec) from L-serine and tRNA(Sec)
Step 1 of 1: serine--tRNA ligase (EC 6.1.1.11). Genes: serS (SAMN04487820_106164, A0A1G9AQD8)
  tRNA(Sec) + L-serine + ATP = L-seryl-tRNA(Sec) + AMP + diphosphate + H(+) [RHEA:42580]
  tRNA(Ser) + L-serine + ATP = L-seryl-tRNA(Ser) + AMP + diphosphate + H(+) [RHEA:12292]

Sub-pathway: selenocysteinyl-tRNA(Sec) from L-seryl-tRNA(Sec) (bacterial route)
Step 1 of 1: L-seryl-tRNA(Sec) selenium transferase (EC 2.9.1.1). Genes: selA (SAMN04487820_103147, A0A1G8XZN9)
  L-seryl-tRNA(Sec) + selenophosphate + H(+) = L-selenocysteinyl-tRNA(Sec) + phosphate [RHEA:22728]
